Organism: Solanum tuberosum
Source: MapMan bin assignment (PLAZA 5.0)

Genes assigned to this bin (3):
- LOC102579037 (ruvB-like protein 1)
- LOC102584723 (ruvB-like protein 1)
- LOC102601112 (ruvB-like 2)

MapMan bin: Chromatin organisation > nucleosome remodeling > SWR1 chromatin remodeling complex > helicase component RVB
Identifier: 12.4.4.5
Parent bin: Chromatin organisation > nucleosome remodeling > SWR1 chromatin remodeling complex
